Nitrate reduction (assimilation) in Microbacterium telephonicum

Class: Nitrogen metabolism. Proteins placed by automatic annotation (unreviewed entries).

Member: assimilatory sulfite reductase (ferredoxin) (EC 1.8.7.1). Genes: C7474_1916 (A0A498BTM6)
  hydrogen sulfide + 6 oxidized [2Fe-2S]-[ferredoxin] + 3 H2O = sulfite + 6 reduced [2Fe-2S]-[ferredoxin] + 7 H(+) [RHEA:23132]
